Acetyl-CoA biosynthesis in Flavobacterium nitrogenifigens

Class: Metabolic intermediate biosynthesis. Proteins placed by automatic annotation (unreviewed entries).

Sub-pathway: acetyl-CoA from acetate
Step 1 of 2: acetate kinase (EC 2.7.2.1). Genes: ackA (SAMN06265220_101696, A0A521B6S0), ackA (HNP37_003070, A0A7W7IZW3)
  acetate + ATP = acetyl phosphate + ADP [RHEA:11352]
Step 2 of 2: phosphate acetyltransferase (EC 2.3.1.8). Genes: SAMN06265220_101695 (A0A521B6K0), HNP37_003071 (A0A7W7N906)
  acetyl-CoA + phosphate = acetyl phosphate + CoA [RHEA:19521]
